EMBL GEMs Demetria terragena DSM 11295: Inorganic Ion Transport and Metabolism
Organism: Demetria terragena DSM 11295
21 reactions and 7 genes.
The model file names no subsystems; reactions are grouped by the subsystem or pathway that their identifiers have in BiGG, VMH, KEGG or MetaCyc, so a group may be only a fragment of its pathway.

1. Chloride transport out via proton antiport (2:1) (periplasm)
   H+ [cytosol] + 2 Chloride [periplasm] => 2 Chloride [cytosol] + H+ [periplasm]

2. Cobalt (Co+2) ABC transporter (periplasm)
   ATP [cytosol] + Co2+ [cytosol] + H2O [cytosol] => ADP [cytosol] + H+ [cytosol] + Phosphate [cytosol] + Co2+ [periplasm]
   Genes: WP_018157933.1

3. Copper (Cu+2) ABC transporter (periplasm), EC 3.6.3.4
   ATP [cytosol] + Cu2+ [cytosol] + H2O [cytosol] => ADP [cytosol] + H+ [cytosol] + Phosphate [cytosol] + Cu2+ [periplasm]
   Genes: WP_018157933.1

4. Glycosyl transferase
   Enterochelin + UDPglucose => H+ + UDP + Enterobactin monoglycosylated  (cytosol)

5. Glycosyl transferase
   UDPglucose + Enterobactin monoglycosylated => H+ + UDP + Salmochelin-S4  (cytosol)

6. Iron (II) transport in via proton symport (periplasm)
   Fe2+ [periplasm] + H+ [periplasm] => Fe2+ [cytosol] + H+ [cytosol]
   Genes: WP_083915578.1

7. Enterochelin transport (secretion periplasm)
   Enterochelin [periplasm] + H+ [periplasm] => H+ [cytosol] + Enterochelin [extracellular space]
   Genes: WP_018158046.1

8. Mercury (Hg+2) ABC transporter (periplasm)
   ATP [cytosol] + H2O [cytosol] + Hg2+ [cytosol] => ADP [cytosol] + H+ [cytosol] + Phosphate [cytosol] + Hg2+ [periplasm]
   Genes: WP_018157933.1

9. Potassium transport in via proton symport (periplasm)
   H+ [periplasm] + Potassium [periplasm] => H+ [cytosol] + Potassium [cytosol]
   Genes: WP_018156021.1

10. Magnesium (Mg+2) ABC transporter (ubtake, periplasm), EC 3.6.3.2
   ATP [cytosol] + H2O [cytosol] + Magnesium [periplasm] => ADP [cytosol] + H+ [cytosol] + Magnesium [cytosol] + Phosphate [cytosol]
   Genes: WP_018158129.1

11. Molybdate transport via ABC system (periplasm), EC 3.6.3.29
   ATP [cytosol] + H2O [cytosol] + Molybdate [periplasm] => ADP [cytosol] + H+ [cytosol] + Molybdate [cytosol] + Phosphate [cytosol]

12. Sodium proton antiporter (H:NA is 2) (periplasm)
   Sodium [cytosol] + 2 H+ [periplasm] => 2 H+ [cytosol] + Sodium [periplasm]
   Genes: WP_018157223.1

13. Sodium transport out via proton antiport (cytoplasm to periplasm)
   Sodium [cytosol] + H+ [periplasm] => H+ [cytosol] + Sodium [periplasm]
   Genes: WP_018158186.1

14. Ammonia reversible transport (periplasm)
   Ammonium [periplasm] <=> Ammonium [cytosol]
   Genes: none (spontaneous)

15. Nickle (Ni+2) ABC transporter (periplasm), EC 3.6.3.24
   ATP [cytosol] + H2O [cytosol] + Nickel [cytosol] => ADP [cytosol] + H+ [cytosol] + Phosphate [cytosol] + Nickel [periplasm]
   Genes: WP_018157933.1

16. Nitrate transport in via nitrite antiport (periplasm)
   Nitrite [cytosol] + Nitrate [periplasm] => Nitrate [cytosol] + Nitrite [periplasm]

17. Salmochelin S4 transport secretion periplasm
   H+ [periplasm] + Salmochelin-S4 [periplasm] => H+ [cytosol] + Salmochelin-S4 [extracellular space]

18. Sulfate transport in via proton symport (periplasm to cytoplasm)
   H+ [periplasm] + Sulfate [periplasm] => H+ [cytosol] + Sulfate [cytosol]

19. Zinc (Zn+2) ABC transporter, efflux (periplasm), EC 3.6.3.5
   ATP [cytosol] + H2O [cytosol] + Zinc [cytosol] => ADP [cytosol] + H+ [cytosol] + Phosphate [cytosol] + Zinc [periplasm]
   Genes: WP_018157933.1

20. Cadmium (Cd+2) ABC transporter (periplasm), EC 3.6.3.46
   ATP [cytosol] + Cadmium [cytosol] + H2O [cytosol] => ADP [cytosol] + H+ [cytosol] + Phosphate [cytosol] + Cadmium [periplasm]
   Genes: WP_018157933.1

21. Cadmium (+2) transport in via permease (no H+)
   Cadmium [periplasm] => Cadmium [cytosol]